NAD(+) biosynthesis in Huiozyma naganishii CBS 8797

Class: Cofactor biosynthesis. Proteins placed by automatic annotation (unreviewed entries).

Sub-pathway: nicotinate D-ribonucleotide from nicotinate
Step 1 of 1: nicotinate phosphoribosyltransferase (EC 6.3.4.21). Genes: KNAG0J01430 (KNAG_0J01430, J7S9P5)
  5-phospho-alpha-D-ribose 1-diphosphate + nicotinate + ATP + H2O = nicotinate beta-D-ribonucleotide + ADP + phosphate + diphosphate [RHEA:36163]

Sub-pathway: deamido-NAD(+) from nicotinate D-ribonucleotide
Step 1 of 1: nicotinate-nucleotide adenylyltransferase (EC 2.7.7.18); nicotinamide-nucleotide adenylyltransferase (EC 2.7.7.1). Genes: KNAG0B05450 (KNAG_0B05450, J7RHH5)
  nicotinate beta-D-ribonucleotide + ATP + H(+) = deamido-NAD(+) + diphosphate [RHEA:22860]
  beta-nicotinamide D-ribonucleotide + ATP + H(+) = diphosphate + NAD(+) [RHEA:21360]

Sub-pathway: NAD(+) from deamido-NAD(+) (L-Gln route)
Step 1 of 1: NAD(+) synthase (glutamine-hydrolyzing) (EC 6.3.5.1). Genes: KNAG0B04560 (KNAG_0B04560, J7R246)
  deamido-NAD(+) + L-glutamine + ATP + H2O = L-glutamate + AMP + diphosphate + NAD(+) + H(+) [RHEA:24384]
